A KEGG organism pathway
Organism: Thermotoga maritima MSB8 (Prokaryotes > Bacteria > Thermotogota > Thermotoga)
The steps and any description are KEGG's general ones. This genome's genes are matched to them by orthology.

Reactions
* NADP+ => NADPH. Isocitrate + NADP+ <=> 2-Oxoglutarate + CO2 + NADPH + H+ (R00267, EC 1.1.1.42). Catalysed by isocitrate dehydrogenase: THEMA_08600.
* NADP+ => NADPH. 6-Phospho-D-gluconate + NADP+ <=> D-Ribulose 5-phosphate + CO2 + NADPH + H+ (R01528, EC 1.1.1.44). Catalysed by 6-phosphogluconate dehydrogenase: THEMA_02535.
* NADP+ => NADPH. beta-D-Glucose 6-phosphate + NADP+ <=> D-Glucono-1,5-lactone 6-phosphate + NADPH + H+ (R02736, EC 1.1.1.363, 1.1.1.49). Catalysed by glucose-6-phosphate 1-dehydrogenase: THEMA_08565.
* L-Ornithine => Putrescine. L-Ornithine <=> Putrescine + CO2 (R00670, EC 4.1.1.17). Catalysed by ornithine decarboxylase: THEMA_04805.
* Putrescine => Spermidine. S-Adenosylmethioninamine + Putrescine <=> 5'-Methylthioadenosine + Spermidine (R01920, EC 2.5.1.16). Catalysed by spermidine synthase: THEMA_01395.
* Cadaverine => Aminopropylcadaverine. S-Adenosylmethioninamine + Cadaverine <=> 5'-Methylthioadenosine + Aminopropylcadaverine (R08359, EC 2.5.1.16). Catalysed by spermidine synthase: THEMA_01395.

This pathway is Glutathione metabolism - Thermotoga maritima MSB8.
KEGG pathway tmi00480
Class: Metabolism > Metabolism of other amino acids
